Pathway: Biosynthesis of unsaturated fatty acids - Novilysobacter ciconiae
KEGG pathway lcic01040
Organism: Novilysobacter ciconiae (Prokaryotes > Bacteria > other Gammaproteobacteria > Novilysobacter)
Genes are placed on KEGG's reference pathway by orthology. The organism may not use every step.
Only part of this genome's gene assignments is listed here.
Class: Metabolism > Lipid metabolism

Reactions
Palmitoyl-CoA => Hexadecanoic acid. Palmitoyl-CoA + H2O <=> CoA + Hexadecanoic acid (R01274, EC 3.1.2.2, 3.1.2.20, 3.1.2.-). Catalysed by acyl-CoA thioesterase I: INQ41_01495; acyl-CoA thioesterase II: tesB (INQ41_10100).
Stearoyl-CoA => Oleoyl-CoA. Stearoyl-CoA + 2 Ferrocytochrome b5 + Oxygen + 2 H+ <=> Oleoyl-CoA + 2 Ferricytochrome b5 + 2 H2O (R02222, EC 1.14.19.1). Catalysed by stearoyl-CoA desaturase (Delta-9 desaturase): INQ41_01205.
Palmitoyl-CoA => Palmitoleoyl-CoA. Palmitoyl-CoA + 2 Ferrocytochrome b5 + Oxygen + 2 H+ <=> Palmitoleoyl-CoA + 2 Ferricytochrome b5 + 2 H2O (R12173, EC 1.14.19.1). Catalysed by stearoyl-CoA desaturase (Delta-9 desaturase): INQ41_01205.
